UMP biosynthesis via salvage pathway in Nonomuraea muscovyensis

Class: Pyrimidine metabolism. Proteins placed by automatic annotation (unreviewed entries).

Sub-pathway: UMP from uracil
Step 1 of 1: uracil phosphoribosyltransferase (EC 2.4.2.9). Genes: upp (FHU36_002520, A0A7X0EYT2)
  UMP + diphosphate = 5-phospho-alpha-D-ribose 1-diphosphate + uracil [RHEA:13017]
